Pathway: Arginine and proline metabolism - Molossus molossus (Pallas's mastiff bat)
KEGG pathway mmf00330
Organism: Molossus molossus (Pallas's mastiff bat) (Eukaryotes > Animals > Mammals > Chiroptera)
Projected from a reference pathway through KEGG orthologs, so not all of it need apply to this organism.
Class: Metabolism > Amino acid metabolism

Proline metabolism (module M00972, complete in this genome):
1) L-Ornithine <=> L-Glutamate 5-semialdehyde. L-Ornithine + 2-Oxoglutarate <=> L-Glutamate 5-semialdehyde + L-Glutamate (R00667, EC 2.6.1.13). Catalysed by ornithine--oxo-acid transaminase: OAT (118632316).
2) L-Glutamate 5-semialdehyde <=> (S)-1-Pyrroline-5-carboxylate. L-Glutamate 5-semialdehyde <=> (S)-1-Pyrroline-5-carboxylate + H2O (R03314). Non-enzymatic.
3) (S)-1-Pyrroline-5-carboxylate <=> L-Proline. L-Proline + NAD+ <=> (S)-1-Pyrroline-5-carboxylate + NADH + H+ (R01248, EC 1.5.1.2). Catalysed by pyrroline-5-carboxylate reductase: PYCR2 (118640555), PYCR1 (118633965), PYCR3 (118643281). Alternatively: L-Proline + NADP+ <=> (S)-1-Pyrroline-5-carboxylate + NADPH + H+ (R01251, EC 1.5.1.2). Catalysed by pyrroline-5-carboxylate reductase: PYCR2, PYCR1, PYCR3.
4) L-Proline => (S)-1-Pyrroline-5-carboxylate. L-Proline + Quinone <=> (S)-1-Pyrroline-5-carboxylate + Hydroquinone (R01253, EC 1.5.5.2). Catalysed by proline dehydrogenase: 118639785.

Creatine pathway (module M00047, complete in this genome):
1) L-Arginine <=> Guanidinoacetate. L-Arginine + Glycine <=> L-Ornithine + Guanidinoacetate (R00565, EC 2.1.4.1). Catalysed by glycine amidinotransferase: GATM (118635816).
2) Guanidinoacetate => Creatine. S-Adenosyl-L-methionine + Guanidinoacetate <=> S-Adenosyl-L-homocysteine + Creatine (R01883, EC 2.1.1.2). Catalysed by guanidinoacetate N-methyltransferase: GAMT (118615577).
3) Creatine => Phosphocreatine. ATP + Creatine <=> ADP + Phosphocreatine (R01881, EC 2.7.3.2). Catalysed by creatine kinase: CKMT1A (118640408), CKMT2 (118641845), CKB (118615543), CKM (118638722).
4) Phosphocreatine => Creatinine. Phosphocreatine <=> Creatinine + Orthophosphate (R07420). Non-enzymatic.

Proline biosynthesis, glutamate => proline (module M00015, complete in this genome):
1) L-Glutamate => L-Glutamyl 5-phosphate. ATP + L-Glutamate <=> ADP + L-Glutamyl 5-phosphate (R00239, EC 2.7.2.11). Catalysed by delta-1-pyrroline-5-carboxylate synthetase: ALDH18A1 (118632071).
2) L-Glutamyl 5-phosphate => L-Glutamate 5-semialdehyde. L-Glutamate 5-semialdehyde + Orthophosphate + NADP+ <=> L-Glutamyl 5-phosphate + NADPH + H+ (R03313, EC 1.2.1.41). Catalysed by delta-1-pyrroline-5-carboxylate synthetase: ALDH18A1.
3) L-Glutamate 5-semialdehyde <=> (S)-1-Pyrroline-5-carboxylate. L-Glutamate 5-semialdehyde <=> (S)-1-Pyrroline-5-carboxylate + H2O (R03314). Non-enzymatic.
4) (S)-1-Pyrroline-5-carboxylate <=> L-Proline. Reaction R01251 (PYCR2, PYCR1, PYCR3), as in step 3 of module M00972.

Polyamine biosynthesis, arginine => ornithine => putrescine (module M00134, complete in this genome):
1) L-Arginine => L-Ornithine. L-Arginine + H2O <=> L-Ornithine + Urea (R00551, EC 3.5.3.1). Catalysed by arginase: ARG2 (118628321), ARG1 (118620879).
2) L-Ornithine => Putrescine. L-Ornithine <=> Putrescine + CO2 (R00670, EC 4.1.1.17). Catalysed by ornithine decarboxylase: 118626804, ODC1 (118630846).

GABA biosynthesis, eukaryotes, putrescine => GABA (module M00135, complete in this genome):
1) Putrescine => N-Acetylputrescine. Reaction R01156. No gene is listed for this step.
2) N-Acetylputrescine => N4-Acetylaminobutanal. N-Acetylputrescine + H2O + Oxygen <=> N4-Acetylaminobutanal + Ammonia + Hydrogen peroxide (R04025, EC 1.4.3.4). Catalysed by monoamine oxidase: 118620895, MAOB (118635850), MAOA (118636146).
3) N4-Acetylaminobutanal => 4-Acetamidobutanoate. N4-Acetylaminobutanal + NAD+ + H2O <=> 4-Acetamidobutanoate + NADH + H+ (R05050, EC 1.2.1.3). Catalysed by aldehyde dehydrogenase (NAD+): ALDH2 (118640421), ALDH3A2 (118641261), ALDH1B1 (118630203), ALDH16A1 (118638578); aldehyde dehydrogenase family 9 member A1: ALDH9A1 (118637299); aldehyde dehydrogenase family 7 member A1: ALDH7A1 (118641824).
4) 4-Acetamidobutanoate => 4-Aminobutanoate. Reaction R01987. No gene is listed for this step.

Polyamine biosynthesis, arginine => agmatine => putrescine => spermidine (module M00133, partly present):
1) L-Arginine => Agmatine. L-Arginine <=> Agmatine + CO2 (R00566, EC 4.1.1.19). Catalysed by arginine decarboxylase: AZIN2 (118626494).
2) Agmatine => Putrescine. Agmatine + H2O <=> Putrescine + Urea (R01157, EC 3.5.3.11). Catalysed by agmatinase: AGMAT (118626568).
3) New starting compound: S-Adenosyl-L-methionine => S-Adenosylmethioninamine. S-Adenosyl-L-methionine + H+ <=> S-Adenosylmethioninamine + CO2 (R00178, EC 4.1.1.50). Catalysed by S-adenosylmethionine decarboxylase: AMD1 (118621094).
4) S-Adenosylmethioninamine + Putrescine => Spermidine. S-Adenosylmethioninamine + Putrescine <=> 5'-Methylthioadenosine + Spermidine (R01920, EC 2.5.1.16). Catalysed by spermidine synthase: SRM (118626614).

Further reactions:
L-Glutamate 5-semialdehyde => L-Glutamate. L-Glutamate 5-semialdehyde + NADP+ + H2O <=> L-Glutamate + NADPH + H+ (R13148, EC 1.2.1.88). Catalysed by 1-pyrroline-5-carboxylate dehydrogenase: ALDH4A1 (118626359).
L-Arginine => N(omega)-Hydroxyarginine. L-Arginine + Oxygen + NADPH + H+ <=> N(omega)-Hydroxyarginine + NADP+ + H2O (R00558, EC 1.14.13.39). Catalysed by nitric-oxide synthase, brain: NOS1 (118639832); nitric-oxide synthase, inducible: NOS2 (118634857); nitric-oxide synthase, endothelial: NOS3 (118620067).
N(omega)-Hydroxyarginine => Nitric oxide. NADPH + 2 N(omega)-Hydroxyarginine + 2 Oxygen + H+ <=> NADP+ + 2 Nitric oxide + 2 L-Citrulline + 2 H2O (R00111, EC 1.14.13.39). Catalysed by nitric-oxide synthase, brain: NOS1; nitric-oxide synthase, inducible: NOS2; nitric-oxide synthase, endothelial: NOS3.
4-Guanidinobutanoate <=> 4-Aminobutanoate. 4-Guanidinobutanoate + H2O <=> 4-Aminobutanoate + Urea (R01990, EC 3.5.3.7). Catalysed by taurocyamine/4-guanidinobutanoate/3-guanidinopropanoate hydrolase: AGMAT.
4-Aminobutanoate => 4-Guanidinobutanoate. L-Arginine + 4-Aminobutanoate <=> L-Ornithine + 4-Guanidinobutanoate (R01989, EC 2.1.4.1). Catalysed by glycine amidinotransferase: GATM.
4-Aminobutanoate <=> Homocarnosine. ATP + L-Histidine + 4-Aminobutanoate <=> ADP + Orthophosphate + Homocarnosine (R01991, EC 6.3.2.11). Catalysed by carnosine synthase: CARNS1 (118628350).
4-Aminobutanoate => Homocarnosine. Homocarnosine + H2O <=> 4-Aminobutanoate + L-Histidine (R01992, EC 3.4.13.18, 3.4.13.20). Catalysed by beta-Ala-His dipeptidase: CNDP1 (118619295); cytosolic nonspecific dipeptidase: CNDP2 (118618814).
Putrescine => 4-Aminobutyraldehyde. Putrescine + Oxygen + H2O <=> 4-Aminobutyraldehyde + Ammonia + Hydrogen peroxide (R01151, EC 1.4.3.22). Catalysed by diamine oxidase: AOC1 (118620405).
4-Aminobutyraldehyde => 4-Aminobutanoate. 4-Aminobutyraldehyde + NADP+ + H2O <=> 4-Aminobutanoate + NADPH + H+ (R01986, EC 1.2.1.3). Catalysed by aldehyde dehydrogenase (NAD+): ALDH2, ALDH3A2, ALDH1B1, ALDH16A1; aldehyde dehydrogenase family 9 member A1: ALDH9A1; aldehyde dehydrogenase family 7 member A1: ALDH7A1.
4-Aminobutyraldehyde => 4-Aminobutanoate. 4-Aminobutyraldehyde + NAD+ + H2O <=> 4-Aminobutanoate + NADH + H+ (R02549, EC 1.2.1.3). Catalysed by aldehyde dehydrogenase (NAD+): ALDH2, ALDH3A2, ALDH1B1, ALDH16A1; aldehyde dehydrogenase family 9 member A1: ALDH9A1; aldehyde dehydrogenase family 7 member A1: ALDH7A1.
Putrescine => N-Acetylputrescine. Acetyl-CoA + Putrescine <=> CoA + N-Acetylputrescine (R01154, EC 2.3.1.57). Catalysed by diamine N-acetyltransferase: SAT2 (118634203), SAT1 (118635586).
S-Adenosylmethioninamine + Spermidine => Spermine. S-Adenosylmethioninamine + Spermidine <=> 5'-Methylthioadenosine + Spermine (R02869, EC 2.5.1.22). Catalysed by spermine synthase: 118626871, SMS (118635642).
Spermine => Spermidine. Spermine + Oxygen + H2O <=> Spermidine + 3-Aminopropanal + Hydrogen peroxide (R09076, EC 1.5.3.16). Catalysed by spermine oxidase: SMOX (118618952).
L-Glutamate 5-semialdehyde => L-Glutamate. L-Glutamate 5-semialdehyde + NAD+ + H2O <=> L-Glutamate + NADH + H+ (R00245, EC 1.2.1.88). Catalysed by 1-pyrroline-5-carboxylate dehydrogenase: ALDH4A1.
(S)-1-Pyrroline-5-carboxylate => L-Glutamate. (S)-1-Pyrroline-5-carboxylate + NAD+ + 2 H2O <=> L-Glutamate + NADH + H+ (R00707, EC 1.2.1.88). Catalysed by 1-pyrroline-5-carboxylate dehydrogenase: ALDH4A1.
L-Proline => Hydroxyproline. L-Proline + 2-Oxoglutarate + Oxygen <=> Hydroxyproline + Succinate + CO2 (R01252, EC 1.14.11.2). Catalysed by prolyl 4-hydroxylase: P4HA3 (118628422), P4HA2 (118615328), P4HA1 (118632534).
Hydroxyproline => L-1-Pyrroline-3-hydroxy-5-carboxylate. Hydroxyproline + Quinone <=> L-1-Pyrroline-3-hydroxy-5-carboxylate + Hydroquinone (R03295, EC 1.5.5.3). Catalysed by hydroxyproline dehydrogenase: PRODH2 (118638631).
L-1-Pyrroline-3-hydroxy-5-carboxylate => Hydroxyproline. Hydroxyproline + NAD+ <=> L-1-Pyrroline-3-hydroxy-5-carboxylate + NADH + H+ (R03291, EC 1.5.1.2). Catalysed by pyrroline-5-carboxylate reductase: PYCR2, PYCR1, PYCR3.
L-1-Pyrroline-3-hydroxy-5-carboxylate => Hydroxyproline. Hydroxyproline + NADP+ <=> L-1-Pyrroline-3-hydroxy-5-carboxylate + NADPH + H+ (R03293, EC 1.5.1.2). Catalysed by pyrroline-5-carboxylate reductase: PYCR2, PYCR1, PYCR3.
L-4-Hydroxyglutamate semialdehyde => L-erythro-4-Hydroxyglutamate. L-erythro-4-Hydroxyglutamate + NADH + H+ <=> L-4-Hydroxyglutamate semialdehyde + NAD+ + H2O (R05051, EC 1.2.1.88). Catalysed by 1-pyrroline-5-carboxylate dehydrogenase: ALDH4A1.
L-erythro-4-Hydroxyglutamate => (4R)-4-Hydroxy-2-oxoglutarate. L-erythro-4-Hydroxyglutamate + 2-Oxoglutarate <=> (4R)-4-Hydroxy-2-oxoglutarate + L-Glutamate (R05052, EC 2.6.1.1). Catalysed by aspartate aminotransferase, cytoplasmic: GOT1L1 (118622323), GOT1 (118632559); aspartate aminotransferase, mitochondrial: GOT2 (118639266).
(4R)-4-Hydroxy-2-oxoglutarate => Glyoxylate + Pyruvate. (4R)-4-Hydroxy-2-oxoglutarate <=> Pyruvate + Glyoxylate (R00471, EC 4.1.3.16). Catalysed by 4-hydroxy-2-oxoglutarate aldolase: HOGA1 (118632358).
L-1-Pyrroline-3-hydroxy-5-carboxylate => L-erythro-4-Hydroxyglutamate. L-1-Pyrroline-3-hydroxy-5-carboxylate + NAD+ + 2 H2O <=> L-erythro-4-Hydroxyglutamate + NADH + H+ (R04444, EC 1.2.1.88). Catalysed by 1-pyrroline-5-carboxylate dehydrogenase: ALDH4A1.
L-1-Pyrroline-3-hydroxy-5-carboxylate => L-erythro-4-Hydroxyglutamate. L-1-Pyrroline-3-hydroxy-5-carboxylate + NADP+ + 2 H2O <=> L-erythro-4-Hydroxyglutamate + NADPH + H+ (R04445, EC 1.2.1.88). Catalysed by 1-pyrroline-5-carboxylate dehydrogenase: ALDH4A1.
D-Proline => 1-Pyrroline-2-carboxylate. D-Proline + Oxygen <=> 1-Pyrroline-2-carboxylate + Hydrogen peroxide (R02894, EC 1.4.3.3). Catalysed by D-amino-acid oxidase: DAO (118640134).
Peptide => L-Proline. Peptide + H2O <=> L-Proline + Peptide (R00135, EC 3.4.11.5). Catalysed by cytosol aminopeptidase: LAP3 (118643216).
trans-3-Hydroxy-L-proline => 1-Pyrroline-2-carboxylate. trans-3-Hydroxy-L-proline <=> 1-Pyrroline-2-carboxylate + H2O (R04374, EC 4.2.1.77). Catalysed by trans-L-3-hydroxyproline dehydratase: L3HYPDH (118615926).

Modules complete in this genome:
Polyamine biosynthesis, arginine => ornithine => putrescine (M00134)
GABA biosynthesis, eukaryotes, putrescine => GABA (M00135)
Creatine pathway (M00047)
Proline biosynthesis, glutamate => proline (M00015)
Proline degradation, proline => glutamate (M00970)
Proline metabolism (M00972)
